Organism: Methylobacterium variabile. Proteins placed by automatic annotation (unreviewed entries).

Sub-pathway: sn-glycerol 3-phosphate from glycerol
Step 1 of 1: glycerol kinase (EC 2.7.1.30). Genes: glpK (VQ02_32005, A0A0J6S3G6)
  glycerol + ATP = sn-glycerol 3-phosphate + ADP + H(+) [RHEA:21644]

Pathway: glycerol degradation via glycerol kinase pathway (polyol metabolism) in Methylobacterium variabile.
